Organism: Amedibacterium intestinale. Proteins placed by automatic annotation (unreviewed entries).

Sub-pathway: L-threonine from L-aspartate
Step 2 of 5: aspartate-semialdehyde dehydrogenase (EC 1.2.1.11). Genes: asd (Aargi30884_29170, A0A6N4TNM1)
  L-aspartate 4-semialdehyde + phosphate + NADP(+) = 4-phospho-L-aspartate + NADPH + H(+) [RHEA:24284]

Pathway: L-threonine biosynthesis (amino-acid biosynthesis) in Amedibacterium intestinale.
